DTTP biosynthesis in Palleronia marisminoris

Class: Pyrimidine metabolism. Proteins placed by automatic annotation (unreviewed entries).

Member: thymidylate synthase (FAD) (EC 2.1.1.148). Genes: thyX (PAM7066_00871, A0A1Y5RST5)
  dUMP + (6R)-5,10-methylene-5,6,7,8-tetrahydrofolate + NADPH + H(+) = dTMP + (6S)-5,6,7,8-tetrahydrofolate + NADP(+) [RHEA:29043]
